Organism: Acer truncatum
Source: MapMan bin assignment (PLAZA 5.0)

Component alpha/PsbE (1):
Atru.chr3.1475

MapMan bin: Photosynthesis > photophosphorylation > photosystem II > PS-II complex > reaction center complex > cytochrome b559 heterodimer
Identifier: 1.1.1.2.1.5
Parent bin: Photosynthesis > photophosphorylation > photosystem II > PS-II complex > reaction center complex
Child terms with annotated genes: Photosynthesis > photophosphorylation > photosystem II > PS-II complex > reaction center complex > cytochrome b559 heterodimer > component alpha/PsbE (1)
